UMP biosynthesis via de novo pathway in Bifidobacterium parmae

Class: Pyrimidine metabolism. Proteins placed by automatic annotation (unreviewed entries).

Sub-pathway: (S)-dihydroorotate from bicarbonate
Step 1 of 3: carbamoyl-phosphate synthase (glutamine-hydrolyzing) (EC 6.3.5.5); glutaminase (EC 3.5.1.2). Genes: carA (Uis4E_0928, A0A2N5J446)
  hydrogencarbonate + L-glutamine + 2 ATP + H2O = carbamoyl phosphate + L-glutamate + 2 ADP + phosphate + 2 H(+) [RHEA:18633]
  L-glutamine + H2O = L-glutamate + NH4(+) [RHEA:15889]
Step 1 of 3: carbamoyl-phosphate synthase (glutamine-hydrolyzing) (EC 6.3.5.5); carbamoyl-phosphate synthase (ammonia) (EC 6.3.4.16). Genes: carB (Uis4E_0929, A0A2N5J439)
  hydrogencarbonate + L-glutamine + 2 ATP + H2O = carbamoyl phosphate + L-glutamate + 2 ADP + phosphate + 2 H(+) [RHEA:18633]
  hydrogencarbonate + NH4(+) + 2 ATP = carbamoyl phosphate + 2 ADP + phosphate + 2 H(+) [RHEA:18029]
Step 2 of 3: aspartate carbamoyltransferase (EC 2.1.3.2). Genes: pyrB (Uis4E_1584, A0A2N5IYZ7)
  carbamoyl phosphate + L-aspartate = N-carbamoyl-L-aspartate + phosphate + H(+) [RHEA:20013]

Sub-pathway: UMP from orotate
Step 1 of 2: orotate phosphoribosyltransferase (EC 2.4.2.10). Genes: pyrE (Uis4E_1590, A0A2N5IZ18)
  orotidine 5'-phosphate + diphosphate = orotate + 5-phospho-alpha-D-ribose 1-diphosphate [RHEA:10380]
Step 2 of 2: orotidine-5'-phosphate decarboxylase (EC 4.1.1.23). Genes: pyrF (Uis4E_1587, A0A2N5IYZ6), gmk (Uis4E_0930, A0A2N5J466)
  orotidine 5'-phosphate + H(+) = UMP + CO2 [RHEA:11596]

Not placed at a step:
Member. Genes: pyrD (Uis4E_1589, A0A2N5IZ15)
  (S)-dihydroorotate + A = orotate + AH2 [RHEA:18073]
